A KEGG organism pathway
Organism: Poecilia mexicana (shortfin molly) (Eukaryotes > Animals > Fishes > other Teleostei)
Projected from a reference pathway through KEGG orthologs, so not all of it need apply to this organism.

Reaction sequence 1
1) UDP-N-acetyl-alpha-D-glucosamine => N-Acetyl-D-mannosamine. UDP-N-acetyl-alpha-D-glucosamine + H2O <=> N-Acetyl-D-mannosamine + UDP (R00414, EC 3.2.1.183). Catalysed by bifunctional UDP-N-acetylglucosamine 2-epimerase / N-acetylmannosamine kinase: gne (106905473).
2) N-Acetyl-D-mannosamine => N-Acetyl-D-mannosamine 6-phosphate. ATP + N-Acetyl-D-mannosamine <=> ADP + N-Acetyl-D-mannosamine 6-phosphate (R02705, EC 2.7.1.60). Catalysed by bifunctional UDP-N-acetylglucosamine 2-epimerase / N-acetylmannosamine kinase: gne.
3) N-Acetyl-D-mannosamine 6-phosphate <=> N-Acetylneuraminate 9-phosphate. N-Acetylneuraminate 9-phosphate + Orthophosphate <=> N-Acetyl-D-mannosamine 6-phosphate + Phosphoenolpyruvate + H2O (R04435, EC 2.5.1.56, 2.5.1.57). Catalysed by sialic acid synthase: nansa (106905478).
4) N-Acetylneuraminate 9-phosphate => N-Acetylneuraminate. N-Acetylneuraminate 9-phosphate + H2O <=> N-Acetylneuraminate + Orthophosphate (R01805, EC 3.1.3.29). Catalysed by N-acylneuraminate-9-phosphatase: nanp (106920955).
5) N-Acetylneuraminate <=> CMP-N-acetylneuraminate. CTP + N-Acetylneuraminate <=> Diphosphate + CMP-N-acetylneuraminate (R01117, EC 2.7.7.43). Catalysed by N-acylneuraminate/3-deoxy-D-glycero-D-galacto-nononate cytidylyltransferase: 106907823, 106907824.
6) CMP-N-acetylneuraminate => CMP-N-glycoloylneuraminate. CMP-N-acetylneuraminate + 2 Ferrocytochrome b5 + Oxygen + 2 H+ <=> CMP-N-glycoloylneuraminate + 2 Ferricytochrome b5 + H2O (R01115, EC 1.14.18.2). Catalysed by CMP-N-acetylneuraminate monooxygenase: cmah (106912120).

Reaction sequence 2
1) GDP-mannose => GDP-4-dehydro-6-deoxy-D-mannose. GDP-mannose <=> GDP-4-dehydro-6-deoxy-D-mannose + H2O (R00888, EC 4.2.1.47). Catalysed by GDPmannose 4,6-dehydratase: gmds (106914420).
2) GDP-4-dehydro-6-deoxy-D-mannose => GDP-L-fucose. GDP-L-fucose + NADP+ <=> GDP-4-dehydro-6-deoxy-D-mannose + NADPH + H+ (R05692, EC 1.1.1.271). Catalysed by GDP-L-fucose synthase: tsta3 (106914415).

Further reactions
  UDP-glucose => UDP-glucuronate. UDP-glucose + H2O + 2 NAD+ <=> UDP-glucuronate + 2 NADH + 2 H+ (R00286, EC 1.1.1.22). Catalysed by UDPglucose 6-dehydrogenase: ugdh (106914224).
  dTDP-glucose => dTDP-4-oxo-6-deoxy-D-glucose. dTDP-glucose <=> dTDP-4-oxo-6-deoxy-D-glucose + H2O (R06513, EC 4.2.1.46). Catalysed by dTDP-glucose 4,6-dehydratase: tgds (106932157).
  D-Mannose 6-phosphate => 3-Deoxy-D-glycero-D-galacto-non-2-ulopyranosonate 9-phosphate. Phosphoenolpyruvate + D-Mannose 6-phosphate + H2O <=> 3-Deoxy-D-glycero-D-galacto-non-2-ulopyranosonate 9-phosphate + Orthophosphate (R11439, EC 2.5.1.132). Catalysed by sialic acid synthase: nansa.
  3-Deoxy-D-glycero-D-galacto-non-2-ulopyranosonate => CMP-3-deoxy-D-glycero-D-galacto-non-2-ulopyranosonate. CTP + 3-Deoxy-D-glycero-D-galacto-non-2-ulopyranosonate <=> Diphosphate + CMP-3-deoxy-D-glycero-D-galacto-non-2-ulopyranosonate (R11441, EC 2.7.7.92). Catalysed by N-acylneuraminate/3-deoxy-D-glycero-D-galacto-nononate cytidylyltransferase: 106907823, 106907824.
  D-Mannose 1-phosphate <=> GDP-mannose. GTP + D-Mannose 1-phosphate <=> Diphosphate + GDP-mannose (R00885, EC 2.7.7.13). Catalysed by mannose-1-phosphate guanylyltransferase: gmppaa (106911359), gmppb (106931669).
  Ferrocytochrome b5 + N-Acetylneuraminate => Ferricytochrome b5 + N-Glycoloyl-neuraminate. N-Acetylneuraminate + 2 Ferrocytochrome b5 + Oxygen + 2 H+ <=> N-Glycoloyl-neuraminate + 2 Ferricytochrome b5 + H2O (R01803, EC 1.14.18.2). Catalysed by CMP-N-acetylneuraminate monooxygenase: cmah.
  N-Glycoloyl-neuraminate <=> CMP-N-glycoloylneuraminate. CTP + N-Glycoloyl-neuraminate <=> Diphosphate + CMP-N-glycoloylneuraminate (R04215, EC 2.7.7.43). Catalysed by N-acylneuraminate/3-deoxy-D-glycero-D-galacto-nononate cytidylyltransferase: 106907823, 106907824.
  Ferricytochrome b5 => Ferrocytochrome b5. NADH + 2 Ferricytochrome b5 <=> NAD+ + 2 Ferrocytochrome b5 + H+ (R00100, EC 1.6.2.2). Catalysed by cytochrome-b5 reductase: cyb5r4 (106911932), cyb5r3 (106918657), cyb5r2 (106926049).
  N-Acetylneuraminate => N-Acetyl-D-mannosamine. N-Acetylneuraminate <=> N-Acetyl-D-mannosamine + Pyruvate (R01811, EC 4.1.3.3). Catalysed by N-acetylneuraminate lyase: npl (106931154).
  D-Glucose 1-phosphate <=> UDP-glucose. UTP + D-Glucose 1-phosphate <=> Diphosphate + UDP-glucose (R00289, EC 2.7.7.9). Catalysed by UTP--glucose-1-phosphate uridylyltransferase: ugp2b (106913607), 106927295.
  N-Acetyl-alpha-D-glucosamine 1-phosphate => UDP-N-acetyl-alpha-D-glucosamine. UTP + N-Acetyl-alpha-D-glucosamine 1-phosphate <=> Diphosphate + UDP-N-acetyl-alpha-D-glucosamine (R00416, EC 2.7.7.23). Catalysed by UDP-N-acetylglucosamine/UDP-N-acetylgalactosamine diphosphorylase: uap1 (106917774), uap1l1 (106927062).

Name of this pathway: O-Antigen nucleotide sugar biosynthesis - Poecilia mexicana (shortfin molly)
KEGG pathway pmei00541
Class: Metabolism > Glycan biosynthesis and metabolism

Modules complete in this genome
  CMP-Neu5Ac/Neu5Gc biosynthesis, animals, UDP-GlcNAc => CMP-Neu5Ac => CMP-Neu5Gc (M00955)
  GDP-L-Fuc biosynthesis, GDP-Man => GDP-L-Fuc (M01016)
